RNA biosynthesis > RNA polymerase II-dependent transcription > RNA polymerase-II phosphorylation/dephosphorylation > group-III phosphatase
Pisum sativum, MapMan bin assignment (PLAZA 5.0)

Identifier: 15.3.2.4
Parent bin: RNA biosynthesis > RNA polymerase II-dependent transcription > RNA polymerase-II phosphorylation/dephosphorylation

Genes assigned to this bin (3):
- Psat1g020160
- Psat5g096320
- Psat5g230440
